Organism: Deinococcus cavernae. Proteins placed by automatic annotation (unreviewed entries).

Sub-pathway: L-alpha-aminoadipate from 2-oxoglutarate
Step 1 of 5: homocitrate synthase (EC 2.3.3.14). Genes: lysS (D3875_08380, A0A418V6D2)
  acetyl-CoA + 2-oxoglutarate + H2O = (2R)-homocitrate + CoA + H(+) [RHEA:12929]

Sub-pathway: L-lysine from L-alpha-aminoadipate (Thermus route)
Step 2 of 5: [amino-group carrier protein]-L-2-aminoadipate 6-kinase (EC 2.7.2.17). Genes: lysZ (D3875_05300, A0A418V4P3)
  [amino-group carrier protein]-C-terminal-N-(1,4-dicarboxybutan-1-yl)-L-glutamine + ATP = [amino-group carrier protein]-C-terminal-N-(1-carboxy-5-phosphooxy-5-oxopentan-1-yl)-L-glutamine + ADP [RHEA:41944]
Step 3 of 5: [amino-group carrier protein]-6-phospho-L-2-aminoadipate reductase (EC 1.2.1.103). Genes: lysY (D3875_18505, A0A418VB34)
  [amino-group carrier protein]-C-terminal-N-(1-carboxy-5-oxopentan-1-yl)-L-glutamine + phosphate + NADP(+) = [amino-group carrier protein]-C-terminal-N-(1-carboxy-5-phosphooxy-5-oxopentan-1-yl)-L-glutamine + NADPH + H(+) [RHEA:41948]
Step 4 of 5: [amino group carrier protein]-gamma-(L-lysyl)-L-glutamate aminotransferase (EC 2.6.1.118). Genes: lysJ (D3875_06390, A0A418V568)
  [amino-group carrier protein]-C-terminal-gamma-(L-lysyl)-L-glutamate + 2-oxoglutarate = [amino-group carrier protein]-C-terminal-N-(1-carboxy-5-oxopentan-1-yl)-L-glutamine + L-glutamate [RHEA:41952]
Step 5 of 5: [amino group carrier protein]-lysine hydrolase (EC 3.5.1.130). Genes: lysK (D3875_19710, A0A418VBP1)
  [amino-group carrier protein]-C-terminal-gamma-(L-lysyl)-L-glutamate + H2O = [amino-group carrier protein]-C-terminal-L-glutamate + L-lysine [RHEA:48684]

Pathway: L-lysine biosynthesis via AAA pathway (amino-acid biosynthesis) in Deinococcus cavernae.
